# Protein biosynthesis > organelle machinery > mitochondrial ribosome > small ribosomal subunit proteome > component mtRPS16

Organism: Triticum turgidum
Source: MapMan bin assignment (PLAZA 5.0)

Genes assigned to this bin (4):
TRITD1Av1G205440 TRITD1Bv1G194860 TRITD5Av1G163370 TRITD5Bv1G154810

Identifier: 17.7.1.2.14
Parent bin: Protein biosynthesis > organelle machinery > mitochondrial ribosome > small ribosomal subunit proteome
